Thiamine biosynthesis in Melaminivora suipulveris SC2-9

Genome GCF_003008575.1 (Betaproteobacteria); 6 of 11 orthologous groups present.

- ThiC, 4-amino-2-methyl-5-hydroxymethylpyrimidine (HMP) synthase ThiC (COG0422; EC 4.1.99.17): C6568_RS11830 (WP_106684295.1, 626 aa)
- ThiD, Hydroxymethylpyrimidine/phosphomethylpyrimidine kinase (COG0351; EC 2.7.1.49;EC 2.7.4.7): C6568_RS12225 (WP_106684356.1, 317 aa), C6568_RS14715 (WP_106684803.1, 291 aa)
- ThiS, Sulfur carrier protein ThiS (COG2104): C6568_RS14705 (WP_106684801.1, 65 aa)
- ThiE, Thiamine monophosphate synthase (COG0352; EC 2.5.1.3): C6568_RS14695 (WP_106684799.1, 310 aa)
- ThiG, Thiazole synthase ThiGH, ThiG subunit (COG2022; EC 2.8.1.10): C6568_RS14700 (WP_106684800.1, 274 aa)
- ThiL, Thiamine monophosphate kinase (COG0611; EC 2.7.4.16): C6568_RS07210 (WP_106685399.1, 325 aa)
Not found in this genome: ThiI (COG0301), ThiH (COG1060), ThiM (COG2145), ThiN (COG1564), ThiR (COG1992)
